# Protein homeostasis > ubiquitin-proteasome system > ubiquitin-fold protein conjugation > Cullin-based ubiquitylation complexes > CUL3-BTB E3 ubiquitin ligase complexes > BTB/POZ substrate adaptor activities > substate adaptor (NPH3)

Organism: Digitaria exilis
Source: MapMan bin assignment (PLAZA 5.0)

Genes assigned to this bin (1):
- Dexi1A01G0017860

Identifier: 19.2.2.8.2.2.1
Parent bin: Protein homeostasis > ubiquitin-proteasome system > ubiquitin-fold protein conjugation > Cullin-based ubiquitylation complexes > CUL3-BTB E3 ubiquitin ligase complexes > BTB/POZ substrate adaptor activities
